951503 targets
Arabidopsis lyrata, PlantRegMap

Method: promoter motif matches that lie in conserved elements or pass the FunTFBS conservation filter

Targets with a functional binding site (FunTFBS) (282):
936864, 949189, 894454, 940271, 934248, 482511, 470596, 485364, 494813, 353102, 485612, 483427, 926706, 491108, 943869, 483735, 485874, 320079, 938177, 939890, 487223, 479245, 497166, 901241, 477495,
896343, 487793, 888668, 920522, 938102, 350922, 942815, 888624, 486261, 923253, 316612, 925813, 937728, 490316, 901398, 489810, 486510, 355779, 487349, 939998, 352825, 931308, 471841, 472743, 474819,
474658, 936544, 492911, 482563, 903004, 951726, 475684, 922978, 935374, 900511, 493412, 492352, 311459, 486615, 339044, 483324, 928275, 487448, 483774, 335256, 915237, 338779, 472070, 485206, 331045,
474043, 481432, 493247, 497080, 332244, 896256, 893637, 486972, 483683, 946473, 474944, 339887, 930194, 951491, 475189, 493991, 482215, 483761, 943791, 912598, 352198, 494914, 491486, 486784, 323927,
491382, 491962, 932592, 332000, 949118, 476038, 471087, 352016, 893998, 944190, 949525, 317013, 933942, 479224, 487941, 938326, 937776, 471142, 486521, 917651, 496130, 940513, 491646, 359372, 486264,
933000, 938592, 336050, 931330, 470597, 930924, 472972, 321144, 931346, 919890, 949566, 948401, 479249, 486783, 474388, 944516, 905653, 481885, 936415, 471936, 495958, 941736, 927852, 950270, 905294,
943031, 486617, 491076, 484195, 476570, 937299, 495917, 495973, 943760, 487679, 898699, 474447, 908220, 928964, 483858, 895265, 921939, 934667, 494098, 473159, 938432, 917563, 495420, 492124, 492272,
472233, 952424, 471329, 922851, 934718, 332565, 940287, 312599, 934288, 897209, 917136, 495816, 472374, 338633, 924111, 908147, 494828, 941410, 950891, 480508, 473744, 343169, 487274, 473274, 939031,
934247, 481219, 941879, 943542, 926369, 927851, 475099, 329616, 945678, 487536, 487829, 479940, 944003, 472744, 317466, 485214, 917424, 479639, 931392, 312054, 495966, 898761, 935295, 489298, 477918,
487306, 475488, 935009, 332808, 492274, 471685, 339148, 478051, 939759, 928241, 327471, 937924, 945268, 331550, 313369, 320078, 319534, 489087, 482372, 477335, 927007, 470848, 938606, 932206, 351372,
937677, 484959, 486090, 341449, 900568, 946256, 913673, 470845, 930748, 493294, 493122, 476571, 473901, 496108, 922420, 937812, 488766, 323669, 490399, 471522, 935540, 480865, 491342, 493043, 934717,
482183, 490831, 470889, 941351, 924514, 483299, 927684

Targets with a motif in a conserved element (964):
311286, 311431, 311525, 311790, 311956, 311964, 312030, 312408, 312429, 312620, 312664, 312791, 313028, 313414, 313572, 314037, 315035, 315042, 315436, 316118, 316241, 316721, 316768, 316796, 316857,
316927, 316979, 317389, 317456, 317700, 317764, 317848, 317922, 317971, 317994, 318005, 319460, 319461, 319606, 320067, 320281, 320982, 321394, 322384, 322443, 322448, 322696, 323007, 323036, 323132,
323930, 324018, 324032, 324619, 324620, 324943, 325029, 325857, 326110, 326244, 326738, 326902, 327304, 327819, 328000, 328588, 329014, 329112, 329472, 329509, 329621, 330015, 330455, 330484, 330667,
330893, 331395, 331733, 331786, 331859, 332111, 332329, 332390, 332761, 333224, 333465, 333664, 334309, 334563, 334826, 335126, 335233, 335306, 335514, 336548, 336994, 337119, 339423, 339443, 339769,
340538, 340841, 342502, 342565, 343089, 343134, 343509, 343571, 343891, 344798, 346362, 346389, 346451, 346452, 346453, 346455, 346926, 347894, 349318, 349833, 350872, 351269, 351347, 351743, 352144,
352174, 353574, 353623, 353917, 354188, 354635, 355133, 355547, 355584, 356549, 357447, 357492, 357563, 357610, 358240, 358320, 358729, 358942, 359035, 359111, 470081, 470083, 470088, 470233, 470234,
470308, 470470, 470695, 470815, 470899, 470900, 471258, 471351, 471352, 471398, 471447, 471480, 471564, 471668, 471939, 472093, 472171, 472263, 472301, 472398, 472410, 472519, 472531, 472678, 472693,
472731, 473074, 473075, 473107, 473228, 473229, 473232, 473256, 473339, 473366, 473506, 473514, 473703, 473830, 473992, 473993, 474153, 474340, 474375, 474413, 474555, 474703, 474776, 474999, 475057,
475074, 475075, 475251, 475269, 475376, 475431, 475688, 475783, 475799, 475845, 476192, 476244, 476296, 476300, 476333, 476532, 476544, 476589, 476734, 476776, 476807, 476817, 476881, 476912, 477028,
477193, 477251, 477291, 477320, 477332, 477510, 477514, 477590, 477694, 477812, 477867, 477894, 477932, 477939, 477974, 478006, 478009, 478079, 478184, 478217, 478286, 478443, 478464, 478465, 478504,
478588, 478721, 478737, 478773, 478958, 479029, 479057, 479156, 479167, 479182, 479255, 479309, 479336, 479344, 479345, 479356, 479380, 479404, 479436, 479518, 479611, 479647, 479722, 479750, 479911,
480003, 480033, 480132, 480174, 480175, 480191, 480213, 480227, 480346, 480488, 480553, 480752, 480753, 480760, 480941, 480991, 481003, 481030, 481036, 481046, 481080, 481178, 481378, 481536, 481687,
481760, 481807, 482011, 482042, 482182, 482339, 482441, 482460, 482461, 482470, 482594, 482613, 482689, 482716, 482724, 482844, 482876, 482892, 482921, 482933, 482947, 483031, 483038, 483192, 483318,
483415, 483491, 483517, 483518, 483602, 483603, 483690, 483698, 483803, 483824, 483894, 483935, 484005, 484057, 484148, 484163, 484191, 484214, 484333, 484370, 484422, 484429, 484430, 484438, 484550,
484562, 484701, 484745, 484897, 484900, 484963, 484968, 485240, 485242, 485313, 485388, 485410, 485427, 485551, 485594, 485607, 485748, 485754, 485760, 485794, 485893, 485977, 486045, 486116, 486150,
486315, 486318, 486407, 486553, 486577, 486578, 486924, 486973, 486992, 486999, 487009, 487063, 487065, 487162, 487244, 487264, 487276, 487367, 487368, 487414, 487470, 487481, 487696, 487703, 487754,
487804, 487963, 487976, 488014, 488074, 488090, 488152, 488236, 488330, 488367, 488404, 488472, 488603, 488722, 488753, 488760, 488848, 488878, 488886, 488888, 488891, 488893, 488897, 488925, 489072,
489170, 489192, 489289, 489361, 489362, 489574, 489606, 489648, 489845, 489910, 489952, 490265, 490276, 490278, 490336, 490476, 490508, 490509, 490619, 490680, 490732, 490755, 490757, 490823, 490839,
490856, 490872, 490979, 491075, 491252, 491288, 491303, 491329, 491683, 491684, 491776, 491780, 491807, 491927, 491981, 492048, 492087, 492088, 492106, 492151, 492258, 492273, 492423, 492611, 492732,
492752, 492783, 492810, 492918, 493170, 493301, 493483, 493541, 493618, 493920, 493934, 494100, 494156, 494201, 494277, 494387, 494484, 494534, 494602, 494617, 494659, 494684, 494744, 494802, 494824,
494942, 495046, 495092, 495156, 495170, 495179, 495185, 495214, 495215, 495487, 495568, 495572, 495607, 495621, 495630, 495766, 495829, 495985, 496014, 496030, 496097, 496297, 496330, 496427, 496448,
496533, 496535, 496546, 496584, 496641, 496649, 496682, 496683, 496742, 496844, 497011, 497165, 497238, 887599, 887692, 887793, 888198, 888770, 888858, 889153, 890140, 890357, 890595, 890638, 890688,
890876, 890983, 891234, 892077, 892272, 892520, 893121, 893182, 893389, 893517, 893654, 894371, 894853, 895182, 895385, 895488, 895553, 896320, 896342, 896469, 896474, 896656, 896728, 897155, 897247,
897698, 897900, 897920, 899705, 899731, 899984, 900413, 900732, 901326, 901436, 901830, 901854, 901971, 902143, 902501, 902529, 902531, 902576, 902826, 903021, 903923, 903949, 904083, 904129, 904517,
905222, 905698, 905913, 906399, 906417, 906541, 906699, 906834, 907160, 907461, 908032, 908599, 908693, 908864, 909736, 909785, 910368, 910369, 910550, 911029, 911053, 911640, 911684, 912012, 912222,
912370, 912397, 912549, 912582, 912607, 913449, 913657, 914276, 915392, 915783, 915870, 915977, 916303, 917652, 917793, 917815, 917892, 918021, 918311, 918499, 918538, 918726, 919108, 919164, 919226,
919333, 919388, 919585, 919623, 919625, 920022, 920142, 920164, 920318, 920387, 920458, 920561, 920571, 920672, 920744, 920787, 921022, 921071, 921153, 921163, 921244, 921531, 921634, 921775, 921800,
921869, 921873, 922127, 922159, 922245, 922436, 922541, 922711, 922906, 922937, 922996, 923075, 923338, 923516, 923651, 923657, 923739, 923800, 924071, 924078, 924117, 924165, 924484, 924667, 924687,
924738, 925035, 925053, 925202, 925638, 925827, 925912, 926296, 926394, 926497, 926520, 926527, 926567, 926719, 926759, 926945, 926953, 926972, 926998, 926999, 927059, 927083, 927133, 927187, 927239,
927337, 927472, 927508, 927565, 927596, 927597, 927706, 927816, 927862, 927902, 928106, 928208, 928396, 928411, 928475, 928476, 928483, 928513, 928599, 928663, 928719, 928823, 928824, 928875, 928923,
928962, 929222, 929307, 929358, 929397, 929584, 929585, 929617, 929618, 929690, 929724, 929759, 929776, 929807, 929810, 930439, 930537, 930770, 930902, 930917, 930930, 930934, 931049, 931131, 931277,
931437, 931493, 931532, 931769, 931890, 932004, 932028, 932055, 932059, 932181, 932182, 932607, 932683, 932821, 932978, 933062, 933390, 933558, 933693, 933705, 933745, 933819, 933869, 933983, 933986,
934136, 934293, 934330, 934422, 934426, 934533, 934610, 934672, 934727, 934984, 934985, 935099, 935260, 935376, 935619, 935623, 935625, 935630, 935657, 935858, 936746, 936837, 937138, 937278, 937638,
937642, 937893, 937908, 937985, 938064, 938089, 938189, 938194, 938223, 938234, 938241, 938330, 938498, 938542, 938591, 938800, 938877, 939208, 939472, 939482, 939699, 939745, 939859, 939865, 939900,
939904, 939973, 940069, 940070, 940072, 940097, 940289, 940290, 940325, 940494, 940609, 940652, 940670, 940683, 940745, 940821, 940873, 941038, 941166, 941278, 941293, 941393, 941442, 941476, 941545,
941712, 941855, 941995, 942024, 942029, 942058, 942118, 942188, 942350, 942354, 942357, 942358, 942361, 942719, 942896, 942976, 942977, 943062, 943398, 943471, 943502, 943750, 943987, 943995, 944202,
944342, 944404, 944436, 944474, 944597, 944709, 944731, 944750, 944778, 945018, 945110, 945158, 945184, 945396, 945441, 945578, 945626, 946047, 946418, 946602, 946645, 946724, 946845, 946905, 946991,
947029, 947127, 947402, 947487, 947666, 947705, 947862, 947918, 948369, 948717, 949044, 949390, 949413, 949632, 949847, 949862, 949952, 950049, 950087, 950332, 950365, 950366, 950416, 950526, 950837,
950983, 951254, 951257, 951297, 951309, 951310, 951500, 951503, 951505, 951584, 951710, 951910, 951932, 952276
